Receptor: FCAR
Organism: Canis lupus familiaris

Ligands in cell-cell communication lists:
1. CRP: listed by ConnectomeDB2025; inferred from the human pair; PMID 33790888